Terpenoid backbone biosynthesis - Gimesia panareensis
KEGG pathway gpn00900
Organism: Gimesia panareensis (Prokaryotes > Bacteria > Planctomycetota > Gimesia)
Derived from the reference map by orthology, which does not show that the pathway is active here.
Class: Metabolism > Metabolism of terpenoids and polyketides

[C5 isoprenoid biosynthesis, non-mevalonate pathway (module M00096, partly present)]
Step 1: D-Glyceraldehyde 3-phosphate + Pyruvate <=> 1-Deoxy-D-xylulose 5-phosphate. Pyruvate + D-Glyceraldehyde 3-phosphate <=> 1-Deoxy-D-xylulose 5-phosphate + CO2 (R05636, EC 2.2.1.7). Catalysed by 1-deoxy-D-xylulose-5-phosphate synthase: dxs_1 (Pan110_12690).
Step 2: 1-Deoxy-D-xylulose 5-phosphate => 2-C-Methyl-D-erythritol 4-phosphate. 2-C-Methyl-D-erythritol 4-phosphate + NADP+ <=> 1-Deoxy-D-xylulose 5-phosphate + NADPH + H+ (R05688, EC 1.1.1.267). Catalysed by 1-deoxy-D-xylulose-5-phosphate reductoisomerase: dxr (Pan110_52320).
Step 3: 2-C-Methyl-D-erythritol 4-phosphate => 4-(Cytidine 5'-diphospho)-2-C-methyl-D-erythritol. 2-C-Methyl-D-erythritol 4-phosphate + CTP <=> 4-(Cytidine 5'-diphospho)-2-C-methyl-D-erythritol + Diphosphate (R05633, EC 2.7.7.60). Catalysed by 2-C-methyl-D-erythritol 4-phosphate cytidylyltransferase: ispD (Pan110_56560).
Step 4: 4-(Cytidine 5'-diphospho)-2-C-methyl-D-erythritol => 2-Phospho-4-(cytidine 5'-diphospho)-2-C-methyl-D-erythritol. 4-(Cytidine 5'-diphospho)-2-C-methyl-D-erythritol + ATP <=> 2-Phospho-4-(cytidine 5'-diphospho)-2-C-methyl-D-erythritol + ADP (R05634, EC 2.7.1.148). Catalysed by 4-diphosphocytidyl-2-C-methyl-D-erythritol kinase: ispE (Pan110_44680).
Step 5: 2-Phospho-4-(cytidine 5'-diphospho)-2-C-methyl-D-erythritol => 2-C-Methyl-D-erythritol 2,4-cyclodiphosphate. 2-Phospho-4-(cytidine 5'-diphospho)-2-C-methyl-D-erythritol <=> 2-C-Methyl-D-erythritol 2,4-cyclodiphosphate + CMP (R05637, EC 4.6.1.12). Catalysed by 2-C-methyl-D-erythritol 2,4-cyclodiphosphate synthase: ispF (Pan110_10180).
Step 6: 2-C-Methyl-D-erythritol 2,4-cyclodiphosphate => 1-Hydroxy-2-methyl-2-butenyl 4-diphosphate. 2-C-Methyl-D-erythritol 2,4-cyclodiphosphate + 2 Reduced ferredoxin <=> 1-Hydroxy-2-methyl-2-butenyl 4-diphosphate + H2O + 2 Oxidized ferredoxin (R08689, EC 1.17.7.1). Catalysed by (E)-4-hydroxy-3-methylbut-2-enyl-diphosphate synthase: ispG (Pan110_51420). Alternatively: 1-Hydroxy-2-methyl-2-butenyl 4-diphosphate + H2O + Oxidized flavodoxin <=> 2-C-Methyl-D-erythritol 2,4-cyclodiphosphate + Reduced flavodoxin (R10859, EC 1.17.7.3). Catalysed by (E)-4-hydroxy-3-methylbut-2-enyl-diphosphate synthase: ispG.
Step 7: 1-Hydroxy-2-methyl-2-butenyl 4-diphosphate => Isopentenyl diphosphate. 1-Hydroxy-2-methyl-2-butenyl 4-diphosphate + 2 Reduced ferredoxin + 2 H+ <=> Isopentenyl diphosphate + 2 Oxidized ferredoxin + H2O (R05884, EC 1.17.7.4). Catalysed by 4-hydroxy-3-methylbut-2-en-1-yl diphosphate reductase: ispH (Pan110_43570), rpsA_4 (Pan110_48980).
Step 8: Isopentenyl diphosphate <=> Dimethylallyl diphosphate. Reaction R01123. No gene is listed for this step.

[C10-C20 isoprenoid biosynthesis, bacteria (module M00364, partly present)]
Step 1: Dimethylallyl diphosphate + Isopentenyl diphosphate => Geranyl diphosphate. Dimethylallyl diphosphate + Isopentenyl diphosphate <=> Diphosphate + Geranyl diphosphate (R01658, EC 2.5.1.1). Catalysed by geranylgeranyl diphosphate synthase, type II: Pan110_12700.
Step 2: Geranyl diphosphate + Isopentenyl diphosphate => trans,trans-Farnesyl diphosphate. Geranyl diphosphate + Isopentenyl diphosphate <=> Diphosphate + trans,trans-Farnesyl diphosphate (R02003, EC 2.5.1.10). Catalysed by geranylgeranyl diphosphate synthase, type II: Pan110_12700.
Step 3: trans,trans-Farnesyl diphosphate + Isopentenyl diphosphate => Geranylgeranyl diphosphate. trans,trans-Farnesyl diphosphate + Isopentenyl diphosphate <=> Diphosphate + Geranylgeranyl diphosphate (R02061, EC 2.5.1.29). Catalysed by geranylgeranyl diphosphate synthase, type II: Pan110_12700.

[Further reactions]
Acetyl-CoA <=> Acetoacetyl-CoA. 2 Acetyl-CoA <=> CoA + Acetoacetyl-CoA (R00238, EC 2.3.1.9). Catalysed by acetyl-CoA C-acetyltransferase: thlA (Pan110_35120).
trans-Anhydromevalonate 5-phosphate => Isopentenyl phosphate. trans-Anhydromevalonate 5-phosphate <=> Isopentenyl phosphate + CO2 (R12895, EC 4.1.1.126). Catalysed by flavin prenyltransferase: Pan110_10260.
1-Hydroxy-2-methyl-2-butenyl 4-diphosphate => Dimethylallyl diphosphate. Dimethylallyl diphosphate + 2 Oxidized ferredoxin + H2O <=> 1-Hydroxy-2-methyl-2-butenyl 4-diphosphate + 2 Reduced ferredoxin + 2 H+ (R08210, EC 1.17.7.4). Catalysed by 4-hydroxy-3-methylbut-2-en-1-yl diphosphate reductase: ispH, rpsA_4.
trans,trans-Farnesyl diphosphate => di-trans,poly-cis-Undecaprenyl diphosphate. trans,trans-Farnesyl diphosphate + 8 Isopentenyl diphosphate <=> di-trans,poly-cis-Undecaprenyl diphosphate + 8 Diphosphate (R06447, EC 2.5.1.31). Catalysed by undecaprenyl diphosphate synthase: Pan110_45450.
trans,trans-Farnesyl diphosphate => all-trans-Octaprenyl diphosphate. trans,trans-Farnesyl diphosphate + 5 Isopentenyl diphosphate <=> all-trans-Octaprenyl diphosphate + 5 Diphosphate (R09248, EC 2.5.1.90). Catalysed by octaprenyl-diphosphate synthase: ispB (Pan110_08530).
